D-glucarate degradation in Bradyrhizobium amphicarpaeae

Class: Carbohydrate acid metabolism. Proteins placed by automatic annotation (unreviewed entries).

Sub-pathway: 2,5-dioxopentanoate from D-glucarate
Step 1 of 2: glucarate dehydratase (EC 4.2.1.40). Genes: gudD (CIT40_21340, A0A2U8PWW8)
  D-glucarate = 5-dehydro-4-deoxy-D-glucarate + H2O [RHEA:14573]
Step 2 of 2: 5-dehydro-4-deoxyglucarate dehydratase (EC 4.2.1.41). Genes: kdgD (CIT40_21335, A0A2U8Q5Y8)
  5-dehydro-4-deoxy-D-glucarate + H(+) = 2,5-dioxopentanoate + CO2 + H2O [RHEA:24608]
